Gut microbiome atlas model msp_1261: Phenylalanine, tyrosine and tryptophan biosynthesis
Organism: unclassified Clostridiales 2 (metagenomic species pangenome msp_1261)
9 reactions.
The model file names no subsystems; reactions are grouped by the subsystem or pathway that their identifiers have in BiGG, VMH, KEGG or MetaCyc, so a group may be only a fragment of its pathway.

reaction | equation | compartment | EC | gene rule | PMID
rxn00791: N-(5-Phospho-D-ribosyl)anthranilate:pyrophosphate | Anthranilate + PRPP -> PPi + N-5-phosphoribosyl-anthranilate | cytosol | 2.4.2.18 | - | -
rxn01332: Phosphoenolpyruvate:D-erythrose-4-phosphate | H2O + Phosphoenolpyruvate + D-Erythrose4-phosphate -> Phosphate + H+ + DAHP | cytosol | 2.5.1.54, 4.1.2.15 | - | -
rxn02212: 2-Dehydro-3-deoxy-D-arabino-heptonate 7-phosphate phosphate-lyase | DAHP -> Phosphate + H+ + 5-Dehydroquinate | cytosol | 4.2.3.4, 4.6.1.3 | - | -
rxn02213: 3-Dehydroquinate hydro-lyase | 5-Dehydroquinate -> H2O + 3-Dehydroshikimate | cytosol | 4.2.1.10 | - | -
rxn01740: Shikimate:NADP+ 5-oxidoreductase | NADP + Shikimate <-> NADPH + H+ + 3-Dehydroshikimate | cytosol | 1.1.1.25, 1.1.1.282 | - | -
rxn01739: ATP:shikimate 3-phosphotransferase | ATP + Shikimate -> ADP + 3-phosphoshikimate | cytosol | 2.7.1.71 | - | -
rxn02476: Phosphoenolpyruvate:3-phosphoshikimate | Phosphoenolpyruvate + 3-phosphoshikimate <-> Phosphate + H+ + 5-O--1-Carboxyvinyl-3-phosphoshikimate | cytosol | 2.5.1.19 | - | -
rxn01255: 5-O-(1-Carboxyvinyl)-3-phosphoshikimate phosphate-lyase | 5-O--1-Carboxyvinyl-3-phosphoshikimate -> Phosphate + H+ + Chorismate | cytosol | 4.2.3.5 | - | -
rxn02507: 1-(2-Carboxyphenylamino)-1-deoxy-D-ribulose-5-phosphate | H+ + 1-(2-carboxyphenylamino)-1-deoxyribulose 5-phosphate -> H2O + CO2 + Indoleglycerol phosphate | cytosol | 4.1.1.48 | - | -